Pyrimidine degradation in uncultured Gellertiella

Genome GCF_963457605.1 (Alphaproteobacteria); 5 of 7 orthologous groups present.

- SsuD, Pyrimidine monooxygenase RutA (COG2141; EC 1.14.99.46): R2K59_RS00150 (WP_316650739.1, 367 aa), R2K59_RS03665 (WP_316654814.1, 333 aa), R2K59_RS05365 (WP_316655332.1, 344 aa), R2K59_RS13300 (WP_316652019.1, 362 aa), R2K59_RS13870 (WP_316652247.1, 389 aa), R2K59_RS14670 (WP_316652544.1, 344 aa)
  (1) uracil + FMNH2 + NADH + O2 = (Z)-3-ureidoacrylate + FMN + NAD(+) + H2O + H(+). (2) thymine + FMNH2 + NADH + O2 = (Z)-2-methylureidoacrylate + FMN + NAD(+) + H2O + H(+)
- PncA, Ureidoacrylate amidohydrolase (COG1335; EC 3.5.1.110): R2K59_RS04035 (WP_316654941.1, 209 aa)
  (1) (Z)-3-ureidoacrylate + H2O + H(+) = (Z)-3-aminoacrylate + NH4(+) + CO2. (2) (Z)-2-methylureidoacrylate + H2O + H(+) = (Z)-2-methylaminoacrylate + NH4(+) + CO2
- RidA, Enamine deaminase RidA (COG0251; EC 3.5.99.10): R2K59_RS01300 (WP_316654043.1, 155 aa), R2K59_RS04430 (WP_316655060.1, 113 aa), R2K59_RS08195 (WP_316656321.1, 129 aa), R2K59_RS11175 (WP_316651214.1, 131 aa), R2K59_RS18490 (WP_316653641.1, 153 aa)
  (1) 2-iminobutanoate + H2O = 2-oxobutanoate + NH4(+). (2) 2-iminopropanoate + H2O = pyruvate + NH4(+)
- NfnB, Malonic semialdehyde reductase (COG0778; EC 1.1.1.298): R2K59_RS01910 (WP_316654221.1, 194 aa), R2K59_RS02600 (WP_316654439.1, 229 aa), R2K59_RS10575 (WP_316651022.1, 198 aa)
  3-hydroxypropanoate + NADP(+) = 3-oxopropanoate + NADPH + H(+)
- RutF, NADH-flavin reductase (COG1853; EC 1.5.1.42): R2K59_RS00185 (WP_316650624.1, 188 aa), R2K59_RS01905 (WP_316654220.1, 199 aa), R2K59_RS02280 (WP_316654335.1, 164 aa), R2K59_RS11150 (WP_316651204.1, 169 aa), R2K59_RS14675 (WP_316652546.1, 342 aa)
  FMNH2 + NAD(+) = FMN + NADH + 2 H(+)
Not found in this genome: YdfG (COG4221), UraA (COG2233)
